L-methionine biosynthesis via salvage pathway in Micrurus fulvius

Class: Amino-acid biosynthesis. Proteins placed by automatic annotation (unreviewed entries).

Sub-pathway: L-methionine from S-methyl-5-thio-alpha-D-ribose 1-phosphate
Step 3 of 6: acireductone synthase (EC 3.1.3.77). Genes: ENOPH1 (A0A0F7Z229)
  5-methylsulfanyl-2,3-dioxopentyl phosphate + H2O = 1,2-dihydroxy-5-(methylsulfanyl)pent-1-en-3-one + phosphate [RHEA:21700]
